Propanoate metabolism in Anabaena variabilis (strain ATCC 29413 / PCC 7937)
Subsystem of Path2Models BMID000000140898, a genome-scale metabolic model of Anabaena variabilis (strain ATCC 29413 / PCC 7937). It holds 13 reactions and 15 genes.
The model assigns no subsystems; reactions are grouped by the KEGG pathway of their KEGG reaction, so a group may be only a fragment of its pathway. Arrows are two-way because the pipeline did not curate directions.

reaction | equation | compartment | EC | gene rule | PMID
beta-alanine:2-oxoglutarate aminotransferase | 3-oxopropanoate + L-glutamate <=> beta-alanine zwitterion + 2-oxoglutarate | intracellular | 2.6.1.19, 2.6.1.55 | Ava_0214 or MetaCyc_GCY3_215_MONOMER | -
L-Alanine:3-oxopropanoate aminotransferase | 3-oxopropanoate + L-alanine zwitterion <=> beta-alanine zwitterion + pyruvate | intracellular | 2.6.1.18 | Ava_0214 | -
(2S,3R)-3-hydroxybutane-1,2,3-tricarboxylate pyruvate-lyase (succinate-forming) | pyruvate + succinate(2-) <=> (2S,3R)-3-hydroxybutane-1,2,3-tricarboxylate | intracellular | 4.1.3.30 | Ava_4757 | -
(2S,3R)-3-Hydroxybutane-1,2,3-tricarboxylate hydro-lyase | (2S,3R)-3-hydroxybutane-1,2,3-tricarboxylate <=> (Z)-but-2-ene-1,2,3-tricarboxylate + H2O | intracellular | 4.2.1.99 | Ava_0569 | -
glycerone-phosphate phosphate-lyase (methylglyoxal-forming) | methylglyoxal + phosphate <=> glycerone phosphate | intracellular | 4.2.3.3 | Ava_4772 | -
Acetyl-CoA:carbon-dioxide ligase (ADP-forming) | H(+) + malonyl-CoA(5-) + ADP + phosphate <=> acetyl-CoA(4-) + ATP + bicarbonate | intracellular | 6.4.1.2 | Ava_0185 or Ava_0516 or Ava_2314 or Ava_2535 | -
Propionyladenylate:CoA propionyltransferase | H(+) + AMP + propionyl-CoA(4-) <=> CoA + propanoyl-AMP(1-) | intracellular | 6.2.1.1, 6.2.1.17 | Ava_1206 | -
ATP:propanoate adenylyltransferase | H(+) + ATP + propionate <=> diphosphate(3-) + propanoyl-AMP(1-) | intracellular | 2.8.3.1, 6.2.1.1, 6.2.1.17 | Ava_1206 | -
ATP:propanoate phosphotransferase | ATP + propionate <=> propanoyl phosphate + ADP | intracellular | 2.7.2.1, 2.7.2.15 | Ava_0490 | -
1-aminocyclopropane-1-carboxylate aminohydrolase (isomerizing) | NH4(+) + 2-oxobutanoate <=> 1-aminocyclopropanecarboxylic acid zwitterion + H2O | intracellular | 3.5.99.7 | Ava_1372 or MetaCyc_GCY3_1386_MONOMER | -
Propane-1,3-diol:NAD+ 1-oxidoreductase | H(+) + NADH(2-) + propanal <=> propan-1-ol + NAD(+) | intracellular | 1.1.1.1, 1.1.1.202 | - | -
Succinate:CoA ligase (ADP-forming) | ADP + phosphate + succinyl-CoA(5-) <=> CoA + succinate(2-) + ATP | intracellular | 6.2.1.4, 6.2.1.5 | Ava_1783 or Ava_1784 | -
Succinate:CoA ligase (GDP-forming) | H(+) + CoA + succinate(2-) + GTP <=> GDP(2-) + phosphate + succinyl-CoA(5-) | intracellular | 6.2.1.4 | Ava_1783 or Ava_1784 | -